Glyoxylate cycle in Aeribacillus pallidus

Class: Carbohydrate metabolism. Proteins placed by automatic annotation (unreviewed entries).

Sub-pathway: (S)-malate from isocitrate
Step 2 of 2: malate synthase (EC 2.3.3.9). Genes: AZI98_02025 (A0A165Z2H5), glcB (AZI98_01325, A0A165Z454)
  glyoxylate + acetyl-CoA + H2O = (S)-malate + CoA + H(+) [RHEA:18181]
